A KEGG organism pathway
Organism: Shewanella sp. FDAARGOS_354 (Prokaryotes > Bacteria > other Gammaproteobacteria > Shewanella)
Derived from the reference map by orthology, which does not show that the pathway is active here.

Genes:
- CEQ32_06110: D-alanine--D-alanine ligase [K01921; EC 6.3.2.4]
- alr (CEQ32_19995): alanine racemase [K01775; EC 5.1.1.1]
- CEQ32_18655: UDP-N-acetylmuramoylalanyl-D-glutamyl-2,6-diaminopimelate--D-alanyl-D-alanine ligase [K01929; EC 6.3.2.10]
- CEQ32_18660: phospho-N-acetylmuramoyl-pentapeptide-transferase [K01000; EC 2.7.8.13]
- murG (CEQ32_18675): undecaprenyldiphospho-muramoylpentapeptide beta-N-acetylglucosaminyltransferase [K02563; EC 2.4.1.227]

The pathway described above: Vancomycin resistance - Shewanella sp. FDAARGOS_354
KEGG pathway shf01502
Class: Human Diseases > Drug resistance: antimicrobial
